Molybdopterin biosynthesis in Thiohalomonas denitrificans

Class: Cofactor biosynthesis. Proteins placed by automatic annotation (unreviewed entries).

Member: molybdopterin synthase (EC 2.8.1.12). Genes: SAMN03097708_01485 (A0A1G5Q8V4)
  2 [molybdopterin-synthase sulfur-carrier protein]-C-terminal-Gly-aminoethanethioate + cyclic pyranopterin phosphate + H2O = molybdopterin + 2 [molybdopterin-synthase sulfur-carrier protein]-C-terminal Gly-Gly + 2 H(+) [RHEA:26333]
Member: molybdopterin adenylyltransferase (EC 2.7.7.75). Genes: SAMN03097708_01344 (A0A1G5Q3A2)
  molybdopterin + ATP + H(+) = adenylyl-molybdopterin + diphosphate [RHEA:31331]
Member: molybdopterin molybdotransferase (EC 2.10.1.1). Genes: SAMN03097708_00285 (A0A1G5PL26)
  adenylyl-molybdopterin + molybdate = Mo-molybdopterin + AMP + H(+) [RHEA:35047]
Member: GTP 3',8-cyclase (EC 4.1.99.22). Genes: moaA (SAMN03097708_00752, A0A1G5PT82), moaA (SAMN03097708_02480, A0A1G5QNM1)
  GTP + AH2 + S-adenosyl-L-methionine = (8S)-3',8-cyclo-7,8-dihydroguanosine 5'-triphosphate + 5'-deoxyadenosine + L-methionine + A + H(+) [RHEA:49576]
Member: cyclic pyranopterin monophosphate synthase (EC 4.6.1.17). Genes: moaC (SAMN03097708_01487, A0A1G5Q8A8)
  (8S)-3',8-cyclo-7,8-dihydroguanosine 5'-triphosphate = cyclic pyranopterin phosphate + diphosphate [RHEA:49580]
